A KEGG organism pathway
Organism: Sulfurospirillum diekertiae SL2-1 (Prokaryotes > Bacteria > Campylobacterota > Sulfurospirillum)
Derived from the reference map by orthology, which does not show that the pathway is active here.

## Reactions
* Oxaloacetate + Propanoyl-CoA <=> 2-Methylcitrate. 2-Methylcitrate + CoA <=> Propanoyl-CoA + Oxaloacetate + H2O (R00931, EC 2.3.3.5). Catalysed by 2-methylcitrate synthase: Sdiek1_2020.
* 2-Methylcitrate => (Z)-But-2-ene-1,2,3-tricarboxylate. 2-Methylcitrate <=> (Z)-But-2-ene-1,2,3-tricarboxylate + H2O (R04424, EC 4.2.1.79). Catalysed by 2-methylcitrate dehydratase: Sdiek1_2021.
* (Z)-But-2-ene-1,2,3-tricarboxylate <=> (2S,3R)-3-Hydroxybutane-1,2,3-tricarboxylate. (2S,3R)-3-Hydroxybutane-1,2,3-tricarboxylate <=> (Z)-But-2-ene-1,2,3-tricarboxylate + H2O (R04425, EC 4.2.1.99). Catalysed by aconitate hydratase 2 / 2-methylisocitrate dehydratase: Sdiek1_1653.
* (2S,3R)-3-Hydroxybutane-1,2,3-tricarboxylate <=> Succinate. (2S,3R)-3-Hydroxybutane-1,2,3-tricarboxylate <=> Pyruvate + Succinate (R00409, EC 4.1.3.30). Catalysed by methylisocitrate lyase: Sdiek1_2019.
* Propanoyl-CoA <=> Propionyladenylate. Propionyladenylate + CoA <=> AMP + Propanoyl-CoA (R00926, EC 6.2.1.1, 6.2.1.17). Catalysed by acetyl-CoA synthetase: Sdiek1_2038; propionyl-CoA synthetase: Sdiek1_2018.
* Propionyladenylate <=> Propanoate. ATP + Propanoate <=> Diphosphate + Propionyladenylate (R01354, EC 6.2.1.1, 6.2.1.17). Catalysed by acetyl-CoA synthetase: Sdiek1_2038; propionyl-CoA synthetase: Sdiek1_2018.
* Propanoyl phosphate <=> Propanoyl-CoA. Propanoyl-CoA + Orthophosphate <=> Propanoyl phosphate + CoA (R00921, EC 2.3.1.8). Catalysed by phosphate acetyltransferase: Sdiek1_1530.
* Propanoate <=> Propanoyl phosphate. ATP + Propanoate <=> ADP + Propanoyl phosphate (R01353, EC 2.7.2.1). Catalysed by acetate kinase: Sdiek1_1531.
* Acetyl-CoA => Malonyl-CoA. ATP + Acetyl-CoA + HCO3- <=> ADP + Orthophosphate + Malonyl-CoA (R00742, EC 6.4.1.2). Catalysed by acetyl-CoA carboxylase, biotin carboxylase subunit: Sdiek1_2885; acetyl-CoA carboxylase carboxyl transferase subunit alpha: Sdiek1_2346; acetyl-CoA carboxylase carboxyl transferase subunit beta: Sdiek1_0647; acetyl-CoA carboxylase biotin carboxyl carrier protein: Sdiek1_2886.
* Succinate <=> Succinyl-CoA. ATP + Succinate + CoA <=> ADP + Orthophosphate + Succinyl-CoA (R00405, EC 6.2.1.5). Catalysed by succinyl-CoA synthetase alpha subunit: Sdiek1_1489; succinyl-CoA synthetase beta subunit: Sdiek1_1488.
* 2-Hydroxybutanoic acid <=> 2-Oxobutanoate. 2-Hydroxybutanoic acid + NAD+ <=> 2-Oxobutanoate + NADH + H+ (R01000, EC 1.1.1.27). Catalysed by L-lactate dehydrogenase: Sdiek1_0394.

## Compounds on the reference map, across all species
Acetyl-CoA; Succinate; Thiamin diphosphate; Malonyl-CoA; Succinyl-CoA; beta-Alanine; Propanoyl-CoA; 2-Oxobutanoate; Glycerone phosphate; Propanoate; (S)-Lactate; 3-Oxopropanoate; (S)-Lactaldehyde; Propanal; Acrylic acid; Methylglyoxal; Propane-1,2-diol; (S)-Methylmalonyl-CoA; Propynoate; Lactoyl-CoA; Propenoyl-CoA; 3-Hydroxypropanoate; (R)-Methylmalonyl-CoA; Methylmalonate; 2-Methylcitrate; beta-Alanyl-CoA; Propanoyl phosphate; (Z)-But-2-ene-1,2,3-tricarboxylate; (2S,3R)-3-Hydroxybutane-1,2,3-tricarboxylate; Hydroxyacetone; 3-Hydroxypropionyl-CoA; Propane-1-ol; Propionyladenylate; 2-Hydroxybutanoic acid; 3-Oxopropionyl-CoA; (S)-Methylmalonate semialdehyde; Enzyme N6-(lipoyl)lysine; Enzyme N6-(dihydrolipoyl)lysine; 2-(alpha-Hydroxypropyl)thiamine diphosphate; Enzyme N6-(S-propyldihydrolipoyl)lysine; 2-Methyl-trans-aconitate

This pathway is Propanoate metabolism - Sulfurospirillum diekertiae SL2-1.
KEGG pathway suls00640
Class: Metabolism > Carbohydrate metabolism

## Related pathways
* Glycolysis / Gluconeogenesis; Citrate cycle (TCA cycle); Glycine, serine and threonine metabolism; Cysteine and methionine metabolism; Valine, leucine and isoleucine degradation; beta-Alanine metabolism; Pyruvate metabolism; C5-Branched dibasic acid metabolism; Pantothenate and CoA biosynthesis
